2754725.3 (emmamglass/ProbioticsAndWomensHealth): D-Glutamine and D-glutamate metabolism
Organism: Corynebacterium incognitum
4 reactions and 7 genes.
The model file names no subsystems; reactions are grouped by the subsystem or pathway that their identifiers have in BiGG, VMH, KEGG or MetaCyc, so a group may be only a fragment of its pathway.
Identifiers like micb:MicB006_1025 are KEGG genes, often of other species, which seem to stand in for this genome's matching genes.

- UDP-MurNAc + ATP + L-Alanine → ADP + Phosphate + H+ + UDP-N-acetylmuramoyl-L-alanine in the cytosol. UDP-N-acetylmuramate:L-alanine ligase (ADP-forming) (EC 6.3.2.8), encoded by micb:MicB006_1025 or mew:MSWAN_0428 or csp:WM42_2283 or ndk:I601_2734.
- UDP-N-acetylmuramoyl-L-alanine + D-Glutamate + ATP → UDP-N-acetylmuramoyl-L-alanyl-D-glutamate + ADP + Phosphate + H+ in the cytosol. UDP-N-acetylmuramoyl-L-alanine:D-glutamate ligase(ADP-forming) (EC 6.3.2.9), encoded by cstr:CBE89_05085.
- D-Glutamine + H2O → NH3 + D-Glutamate in the cytosol. D-Glutamine amidohydrolase (EC 3.5.1.2, 3.5.1.35, 3.5.1.38), encoded by cstr:CBE89_03530.
- L-Glutamate ⇌ D-Glutamate in the cytosol. Glutamate Racemase (EC 5.1.1.3), encoded by cee:CENDO_09135.